Prephenate biosynthesis in Aspergillus felis

Class: Metabolic intermediate biosynthesis. Proteins placed by automatic annotation (unreviewed entries).

Sub-pathway: prephenate from chorismate
Step 1 of 1: chorismate mutase (EC 5.4.99.5). Genes: CNMCM7691_001139 (A0A8H6V8S8)
  chorismate = prephenate [RHEA:13897]
